A KEGG organism pathway
Organism: Actinomyces viscosus (Prokaryotes > Bacteria > Actinomycetota > Actinomyces)
Projected from a reference pathway through KEGG orthologs, so not all of it need apply to this organism.

Reactions:
  UDP-N-acetyl-alpha-D-glucosamine => UDP-N-acetyl-3-(1-carboxyvinyl)-D-glucosamine. Phosphoenolpyruvate + UDP-N-acetyl-alpha-D-glucosamine <=> UDP-N-acetyl-3-(1-carboxyvinyl)-D-glucosamine + Orthophosphate (R00660, EC 2.5.1.7). Catalysed by UDP-N-acetylglucosamine 1-carboxyvinyltransferase: murA1 (NCTC10951_00395).
  UDP-N-acetyl-3-(1-carboxyvinyl)-D-glucosamine => UDP-N-acetylmuramate. UDP-N-acetylmuramate + NAD+ <=> UDP-N-acetyl-3-(1-carboxyvinyl)-D-glucosamine + NADH + H+ (R03191, EC 1.3.1.98). Catalysed by UDP-N-acetylmuramate dehydrogenase: murB (NCTC10951_02866).
  UDP-N-acetylmuramate => UDP-N-acetylmuramoyl-L-alanine. ATP + UDP-N-acetylmuramate + L-Alanine <=> ADP + Orthophosphate + UDP-N-acetylmuramoyl-L-alanine (R03193, EC 6.3.2.8). Catalysed by UDP-N-acetylmuramate--alanine ligase: murC (NCTC10951_01080).
  UDP-N-acetylmuramoyl-L-alanine => UDP-N-acetylmuramoyl-L-alanyl-D-glutamate. ATP + UDP-N-acetylmuramoyl-L-alanine + D-Glutamate <=> ADP + Orthophosphate + UDP-N-acetylmuramoyl-L-alanyl-D-glutamate (R02783, EC 6.3.2.9). Catalysed by UDP-N-acetylmuramoylalanine--D-glutamate ligase: murD_1 (NCTC10951_01083).
  UDP-N-acetylmuramoyl-L-alanyl-gamma-D-glutamyl-L-lysine + D-Alanyl-D-alanine => UDPMurNAc(oyl-L-Ala-D-gamma-Glu-L-Lys-D-Ala-D-Ala). ATP + UDP-N-acetylmuramoyl-L-alanyl-gamma-D-glutamyl-L-lysine + D-Alanyl-D-alanine <=> ADP + Orthophosphate + UDPMurNAc(oyl-L-Ala-D-gamma-Glu-L-Lys-D-Ala-D-Ala) (R04573, EC 6.3.2.10). Catalysed by UDP-N-acetylmuramoyl-tripeptide--D-alanyl-D-alanine ligase: murF (NCTC10951_01085).
  UDPMurNAc(oyl-L-Ala-D-gamma-Glu-L-Lys-D-Ala-D-Ala) + di-trans,poly-cis-Undecaprenyl phosphate => MurAc(oyl-L-Ala-D-gamma-Glu-L-Lys-D-Ala-D-Ala)-diphospho-undecaprenol. UDPMurNAc(oyl-L-Ala-D-gamma-Glu-L-Lys-D-Ala-D-Ala) + di-trans,poly-cis-Undecaprenyl phosphate <=> UMP + MurAc(oyl-L-Ala-D-gamma-Glu-L-Lys-D-Ala-D-Ala)-diphospho-undecaprenol (R05629, EC 2.7.8.13). Catalysed by phospho-N-acetylmuramoyl-pentapeptide-transferase: mraY_2 (NCTC10951_01084).
  MurAc(oyl-L-Ala-D-gamma-Glu-L-Lys-D-Ala-D-Ala)-diphospho-undecaprenol => Undecaprenyl-diphospho-N-acetylmuramoyl-(N-acetylglucosamine)-L-alanyl-gamma-D-glutamyl-L-lysyl-D-alanyl-D-alanine. MurAc(oyl-L-Ala-D-gamma-Glu-L-Lys-D-Ala-D-Ala)-diphospho-undecaprenol + UDP-N-acetyl-alpha-D-glucosamine <=> Undecaprenyl-diphospho-N-acetylmuramoyl-(N-acetylglucosamine)-L-alanyl-gamma-D-glutamyl-L-lysyl-D-alanyl-D-alanine + UDP (R05662, EC 2.4.1.227). Catalysed by UDP-N-acetylglucosamine--N-acetylmuramyl-(pentapeptide) pyrophosphoryl-undecaprenol N-acetylglucosamine transferase: murG (NCTC10951_01081).
  Undecaprenyl-diphospho-N-acetylmuramoyl-(N-acetylglucosamine)-L-alanyl-gamma-D-glutamyl-L-lysyl-D-alanyl-D-alanine => Undecaprenyl-diphospho-N-acetylmuramoyl-(N-acetylglucosamine)-L-alanyl-D-isoglutaminyl-L-lysyl-D-alanyl-D-alanine. ATP + Undecaprenyl-diphospho-N-acetylmuramoyl-(N-acetylglucosamine)-L-alanyl-gamma-D-glutamyl-L-lysyl-D-alanyl-D-alanine + Ammonia <=> ADP + Orthophosphate + Undecaprenyl-diphospho-N-acetylmuramoyl-(N-acetylglucosamine)-L-alanyl-D-isoglutaminyl-L-lysyl-D-alanyl-D-alanine (R05030, EC 6.3.5.13). Catalysed by lipid II isoglutaminyl synthase (glutamine-hydrolysing): NCTC10951_01993; lipid II isoglutaminyl synthase (glutamine-hydrolysing): murD_2 (NCTC10951_01992).
  UDP-N-acetylmuramoyl-L-alanyl-D-glutamate => UDP-N-acetylmuramoyl-L-alanyl-gamma-D-glutamyl-meso-2,6-diaminopimelate. ATP + UDP-N-acetylmuramoyl-L-alanyl-D-glutamate + meso-2,6-Diaminoheptanedioate <=> ADP + Orthophosphate + UDP-N-acetylmuramoyl-L-alanyl-gamma-D-glutamyl-meso-2,6-diaminopimelate (R02788, EC 6.3.2.13). Catalysed by UDP-N-acetylmuramoyl-L-alanyl-D-glutamate--2,6-diaminopimelate ligase: murE (NCTC10951_01086).
  UDP-N-acetylmuramoyl-L-alanyl-gamma-D-glutamyl-meso-2,6-diaminopimelate + D-Alanyl-D-alanine => UDP-N-acetylmuramoyl-L-alanyl-D-glutamyl-6-carboxy-L-lysyl-D-alanyl-D-alanine. ATP + UDP-N-acetylmuramoyl-L-alanyl-gamma-D-glutamyl-meso-2,6-diaminopimelate + D-Alanyl-D-alanine <=> ADP + Orthophosphate + UDP-N-acetylmuramoyl-L-alanyl-D-glutamyl-6-carboxy-L-lysyl-D-alanyl-D-alanine (R04617, EC 6.3.2.10). Catalysed by UDP-N-acetylmuramoyl-tripeptide--D-alanyl-D-alanine ligase: murF.
  UDP-N-acetylmuramoyl-L-alanyl-D-glutamyl-6-carboxy-L-lysyl-D-alanyl-D-alanine + di-trans,poly-cis-Undecaprenyl phosphate => Undecaprenyl-diphospho-N-acetylmuramoyl-L-alanyl-D-glutamyl-meso-2,6-diaminopimeloyl-D-alanyl-D-alanine. UDP-N-acetylmuramoyl-L-alanyl-D-glutamyl-6-carboxy-L-lysyl-D-alanyl-D-alanine + di-trans,poly-cis-Undecaprenyl phosphate <=> UMP + Undecaprenyl-diphospho-N-acetylmuramoyl-L-alanyl-D-glutamyl-meso-2,6-diaminopimeloyl-D-alanyl-D-alanine (R05630, EC 2.7.8.13). Catalysed by phospho-N-acetylmuramoyl-pentapeptide-transferase: mraY_2.
  Undecaprenyl-diphospho-N-acetylmuramoyl-L-alanyl-D-glutamyl-meso-2,6-diaminopimeloyl-D-alanyl-D-alanine => Undecaprenyl-diphospho-N-acetylmuramoyl-(N-acetylglucosamine)-L-alanyl-D-glutamyl-meso-2,6-diaminopimeloyl-D-alanyl-D-alanine. Undecaprenyl-diphospho-N-acetylmuramoyl-L-alanyl-D-glutamyl-meso-2,6-diaminopimeloyl-D-alanyl-D-alanine + UDP-N-acetyl-alpha-D-glucosamine <=> Undecaprenyl-diphospho-N-acetylmuramoyl-(N-acetylglucosamine)-L-alanyl-D-glutamyl-meso-2,6-diaminopimeloyl-D-alanyl-D-alanine + UDP (R05032, EC 2.4.1.227). Catalysed by UDP-N-acetylglucosamine--N-acetylmuramyl-(pentapeptide) pyrophosphoryl-undecaprenol N-acetylglucosamine transferase: murG.
  UDP-N-acetyl-3-(1-carboxyvinyl)-D-glucosamine => UDP-N-acetylmuramate. UDP-N-acetylmuramate + NADP+ <=> UDP-N-acetyl-3-(1-carboxyvinyl)-D-glucosamine + NADPH + H+ (R03192, EC 1.3.1.98). Catalysed by UDP-N-acetylmuramate dehydrogenase: murB.
  D-Alanine <=> D-Alanyl-D-alanine. ATP + 2 D-Alanine <=> ADP + Orthophosphate + D-Alanyl-D-alanine (R01150, EC 6.3.2.4). Catalysed by D-alanine-D-alanine ligase: ddl_2 (NCTC10951_02303), ddl_1 (NCTC10951_00399).
  trans,trans-Farnesyl diphosphate => di-trans,poly-cis-Undecaprenyl diphosphate. trans,trans-Farnesyl diphosphate + 8 Isopentenyl diphosphate <=> di-trans,poly-cis-Undecaprenyl diphosphate + 8 Diphosphate (R06447, EC 2.5.1.31). Catalysed by undecaprenyl diphosphate synthase: uppS (NCTC10951_00526).
  di-trans,poly-cis-Undecaprenyl diphosphate => di-trans,poly-cis-Undecaprenyl phosphate. di-trans,poly-cis-Undecaprenyl diphosphate + H2O <=> di-trans,poly-cis-Undecaprenyl phosphate + Orthophosphate (R05627, EC 3.6.1.27). Catalysed by undecaprenyl-diphosphatase: uppP (NCTC10951_01450); undecaprenyl-diphosphatase: NCTC10951_01946.

Other genes on the map:
  ftsI (NCTC10951_01087): Peptidoglycan synthase FtsI precursor [K03587; EC 3.4.16.4]
  pbpA (NCTC10951_02331): Penicillin-binding protein A [K05364]
  dacC (NCTC10951_02777): D-alanyl-D-alanine carboxypeptidase dacC precursor [K07259; EC 3.4.16.4, 3.4.21.-]

Name of this pathway: Peptidoglycan biosynthesis - Actinomyces viscosus
KEGG pathway avc00550
Class: Metabolism > Glycan biosynthesis and metabolism

Peptidoglycan is a macromolecule made of long aminosugar strands cross-linked by short peptides. It forms the cell wall in bacteria surrounding the cytoplasmic membrane. The glycan strands are typically comprised of repeating N-acetylglucosamine (GlcNAc) and N-acetylmuramic acid (MurNAc) disaccharides. Each MurNAc is linked to a peptide of three to five amino acid residues. Disaccharide subunits are first assembled on the cytoplasmic side of the bacterial membrane on a polyisoprenoid anchor (lipid I and II). Polymerization of disaccharide subunits by transglycosylases and cross-linking of glycan strands by transpeptidases occur on the other side of the membrane. Bacterial cell wall biosynthesis inhibitors form a major class of antibiotics.
